Thiamine diphosphate biosynthesis in Marinilactibacillus piezotolerans

Class: Cofactor biosynthesis. Proteins placed by automatic annotation (unreviewed entries).

Sub-pathway: 4-methyl-5-(2-phosphoethyl)-thiazole from 5-(2-hydroxyethyl)-4-methylthiazole
Step 1 of 1: hydroxyethylthiazole kinase (EC 2.7.1.50). Genes: thiM (SAMN04488569_100886, A0A1I3WLL1)
  5-(2-hydroxyethyl)-4-methylthiazole + ATP = 4-methyl-5-(2-phosphooxyethyl)-thiazole + ADP + H(+) [RHEA:24212]

Sub-pathway: thiamine phosphate from 4-amino-2-methyl-5-diphosphomethylpyrimidine and 4-methyl-5-(2-phosphoethyl)-thiazole
Step 1 of 1: thiamine phosphate synthase (EC 2.5.1.3). Genes: thiE (SAMN04488569_100887, A0A1I3WKA1)
  4-methyl-5-(2-phosphooxyethyl)-thiazole + 4-amino-2-methyl-5-(diphosphooxymethyl)pyrimidine + H(+) = thiamine phosphate + diphosphate [RHEA:22328]
  2-(2-carboxy-4-methylthiazol-5-yl)ethyl phosphate + 4-amino-2-methyl-5-(diphosphooxymethyl)pyrimidine + 2 H(+) = thiamine phosphate + CO2 + diphosphate [RHEA:47848]
  2-[(2R,5Z)-2-carboxy-4-methylthiazol-5(2H)-ylidene]ethyl phosphate + 4-amino-2-methyl-5-(diphosphooxymethyl)pyrimidine + 2 H(+) = thiamine phosphate + CO2 + diphosphate [RHEA:47844]

Not placed at a step:
Member: tRNA uracil 4-sulfurtransferase (EC 2.8.1.4). Genes: thiI (SAMN04488569_101736, A0A1I3XXU1)
  [ThiI sulfur-carrier protein]-S-sulfanyl-L-cysteine + a uridine in tRNA + 2 reduced [2Fe-2S]-[ferredoxin] + ATP + H(+) = [ThiI sulfur-carrier protein]-L-cysteine + a 4-thiouridine in tRNA + 2 oxidized [2Fe-2S]-[ferredoxin] + AMP + diphosphate [RHEA:24176]
  [ThiS sulfur-carrier protein]-C-terminal Gly-Gly-AMP + S-sulfanyl-L-cysteinyl-[cysteine desulfurase] + AH2 = [ThiS sulfur-carrier protein]-C-terminal-Gly-aminoethanethioate + L-cysteinyl-[cysteine desulfurase] + A + AMP + 2 H(+) [RHEA:43340]
Member: aminopyrimidine aminohydrolase (EC 3.5.99.2). Genes: SAMN04488569_100889 (A0A1I3WLR8)
  4-amino-5-aminomethyl-2-methylpyrimidine + H2O = 4-amino-5-hydroxymethyl-2-methylpyrimidine + NH4(+) [RHEA:31799]
  thiamine + H2O = 5-(2-hydroxyethyl)-4-methylthiazole + 4-amino-5-hydroxymethyl-2-methylpyrimidine + H(+) [RHEA:17509]
